Phosphotransferase system (PTS) - Stakelama saccharophila
KEGG pathway ssaa02060
Organism: Stakelama saccharophila (Prokaryotes > Bacteria > Alphaproteobacteria > Stakelama)
Derived from the reference map by orthology, which does not show that the pathway is active here.
Only part of this genome's gene assignments is listed here.
Class: Environmental Information Processing > Membrane transport

Genes:
ptsP (RPR59_01510): phosphotransferase system, enzyme I, PtsP [K08484; EC 2.7.3.9]
